Protein lipoylation via endogenous pathway in Rhizobium mesoamericanum STM3625

Class: Protein modification. Proteins placed by automatic annotation (unreviewed entries).

Sub-pathway: protein N(6)-(lipoyl)lysine from octanoyl-[acyl-carrier-protein]
Step 1 of 2: lipoyl(octanoyl) transferase (EC 2.3.1.181). Genes: lipB (BN77_2917, K0PPE9)
  octanoyl-[ACP] + L-lysyl-[protein] = N(6)-octanoyl-L-lysyl-[protein] + holo-[ACP] + H(+) [RHEA:17665]
Step 2 of 2: lipoyl synthase (EC 2.8.1.8). Genes: lipA (BN77_2736, K0PVK6)
  [[Fe-S] cluster scaffold protein carrying a second [4Fe-4S](2+) cluster] + N(6)-octanoyl-L-lysyl-[protein] + 2 oxidized [2Fe-2S]-[ferredoxin] + 2 S-adenosyl-L-methionine + 4 H(+) = [[Fe-S] cluster scaffold protein] + N(6)-[(R)-dihydrolipoyl]-L-lysyl-[protein] + 4 Fe(3+) + 2 hydrogen sulfide + 2 5'-deoxyadenosine + 2 L-methionine + 2 reduced [2Fe-2S]-[ferredoxin] [RHEA:16585]
